Pyruvate fermentation in Streptococcus parasanguinis ATCC 15912

Class: Fermentation. Proteins placed by automatic annotation (unreviewed entries).

Sub-pathway: formate from pyruvate
Step 1 of 1: formate C-acetyltransferase (EC 2.3.1.54). Genes: pflB (HMPREF0833_11223, F8DJN7)
  formate + acetyl-CoA = pyruvate + CoA [RHEA:11844]
